Regulon: AA11G00037 targets
Species: Aethionema arabicum
Database: PlantRegMap
Method: promoter scan with the factor's binding motif, no further support

Genes with the motif in their promoter (233):
AA102G00008, AA102G00289, AA102G00338, AA105G00031, AA106G00007, AA1079G00001, AA108G00009, AA10G00077, AA10G00124, AA10G00126, AA10G00364, AA10G00471, AA118G00023, AA123G00085, AA123G00097, AA123G00124, AA128G00012, AA12G00027, AA12G00047, AA12G00058, AA12G00090, AA12G00128, AA134G00021, AA136G00011, AA136G00012,
AA13G00006, AA13G00020, AA13G00092, AA14G00047, AA150G00007, AA1558G00001, AA163G00007, AA166G00011, AA168G00022, AA168G00040, AA16G00018, AA16G00066, AA175G00001, AA184G00005, AA185G00005, AA18G00216, AA1980G00002, AA19G00008, AA19G00009, AA19G00010, AA19G00011, AA19G00013, AA19G00065, AA19G00067, AA19G00411,
AA1G00060, AA1G00063, AA20G00005, AA20G00105, AA210G00010, AA214G00002, AA21G00285, AA21G00322, AA21G00373, AA22G00013, AA22G00062, AA22G00082, AA22G00100, AA23G00020, AA246G00001, AA2583G00001, AA26G00003, AA26G00037, AA26G00535, AA26G00575, AA26G00700, AA271G00006, AA288G00008, AA29G00147, AA2G00032,
AA2G00097, AA30G00053, AA30G00067, AA30G00318, AA310G00003, AA31G00137, AA31G00246, AA31G00311, AA31G00432, AA31G00462, AA31G00597, AA31G00658, AA32G00009, AA32G00077, AA32G00216, AA32G00248, AA32G00280, AA32G00411, AA32G00429, AA32G00730, AA32G00857, AA32G00920, AA32G01027, AA32G01045, AA33G00029,
AA33G00152, AA342G00003, AA354G00001, AA35G00069, AA369G00004, AA36G00025, AA37G00012, AA37G00024, AA394G00008, AA39G00112, AA39G00247, AA39G00434, AA39G00618, AA39G00623, AA3G00078, AA3G00135, AA3G00164, AA3G00234, AA40G00363, AA40G00371, AA40G00416, AA40G00477, AA40G00540, AA40G00560, AA41G00025,
AA41G00049, AA42G00014, AA42G00026, AA42G00032, AA43G00012, AA447G00004, AA44G00214, AA44G00231, AA44G00280, AA44G00352, AA44G00395, AA44G00398, AA44G00438, AA44G00474, AA44G00499, AA464G00002, AA46G00011, AA46G00172, AA46G00174, AA48G00010, AA48G00016, AA48G00030, AA48G00032, AA524G00001, AA52G00031,
AA52G00063, AA53G00051, AA53G00207, AA53G00332, AA53G00419, AA53G00423, AA53G00437, AA53G00592, AA53G00601, AA53G00622, AA53G00670, AA53G00726, AA53G00908, AA53G01141, AA53G01267, AA53G01287, AA547G00002, AA54G00047, AA54G00049, AA54G00206, AA54G00265, AA54G00285, AA54G00286, AA54G00287, AA54G00416,
AA55G00018, AA56G00092, AA587G00002, AA60G00115, AA60G00184, AA60G00266, AA61G00062, AA61G00084, AA61G00102, AA61G00226, AA61G00262, AA61G00451, AA61G00570, AA626G00005, AA62G00062, AA65G00004, AA65G00009, AA65G00020, AA65G00023, AA65G00041, AA65G00046, AA65G00074, AA65G00108, AA673G00001, AA67G00022,
AA67G00028, AA68G00016, AA68G00023, AA68G00044, AA6G00263, AA6G00269, AA6G00282, AA70G00006, AA710G00002, AA76G00010, AA787G00002, AA796G00001, AA79G00004, AA79G00009, AA819G00003, AA81G00018, AA82G00003, AA87G00086, AA87G00152, AA87G00198, AA87G00293, AA886G00001, AA8G00292, AA8G00304, AA91G00006,
AA93G00045, AA93G00081, AA93G00116, AA93G00226, AA97G00006, AA98G00006, AA9G00188, AA9G00191
